IMP biosynthesis via de novo pathway in Bipolaris maydis C5

Class: Purine metabolism. Proteins placed by automatic annotation (unreviewed entries).

Sub-pathway: IMP from 5-formamido-1-(5-phospho-D-ribosyl)imidazole-4-carboxamide
Step 1 of 1: IMP cyclohydrolase (EC 3.5.4.10); phosphoribosylaminoimidazolecarboxamide formyltransferase (EC 2.1.2.3). Genes: COCHEDRAFT_1227663 (M2TLN8)
  IMP + H2O = 5-formamido-1-(5-phospho-D-ribosyl)imidazole-4-carboxamide [RHEA:18445]
  (6R)-10-formyltetrahydrofolate + 5-amino-1-(5-phospho-beta-D-ribosyl)imidazole-4-carboxamide = 5-formamido-1-(5-phospho-D-ribosyl)imidazole-4-carboxamide + (6S)-5,6,7,8-tetrahydrofolate [RHEA:22192]

Sub-pathway: N(1)-(5-phospho-D-ribosyl)glycinamide from 5-phospho-alpha-D-ribose 1-diphosphate
Step 1 of 2: amidophosphoribosyltransferase (EC 2.4.2.14). Genes: COCHEDRAFT_1127427 (M2V8H1)
  5-phospho-beta-D-ribosylamine + L-glutamate + diphosphate = 5-phospho-alpha-D-ribose 1-diphosphate + L-glutamine + H2O [RHEA:14905]

Sub-pathway: N(2)-formyl-N(1)-(5-phospho-D-ribosyl)glycinamide from N(1)-(5-phospho-D-ribosyl)glycinamide (10-formyl THF route)
Step 1 of 1: phosphoribosylglycinamide formyltransferase 1 (EC 2.1.2.2). Genes: COCHEDRAFT_1133435 (M2T612)
  N(1)-(5-phospho-beta-D-ribosyl)glycinamide + (6R)-10-formyltetrahydrofolate = N(2)-formyl-N(1)-(5-phospho-beta-D-ribosyl)glycinamide + (6S)-5,6,7,8-tetrahydrofolate + H(+) [RHEA:15053]

Sub-pathway: 5-amino-1-(5-phospho-D-ribosyl)imidazole from N(2)-formyl-N(1)-(5-phospho-D-ribosyl)glycinamide
Step 1 of 2: phosphoribosylformylglycinamidine synthase (EC 6.3.5.3). Genes: COCHEDRAFT_1193785 (M2UF10)
  N(2)-formyl-N(1)-(5-phospho-beta-D-ribosyl)glycinamide + L-glutamine + ATP + H2O = 2-formamido-N(1)-(5-O-phospho-beta-D-ribosyl)acetamidine + L-glutamate + ADP + phosphate + H(+) [RHEA:17129]
Step 2 of 2: phosphoribosylformylglycinamidine cyclo-ligase (EC 6.3.3.1). Genes: COCHEDRAFT_1133739 (M2U017)
  2-formamido-N(1)-(5-O-phospho-beta-D-ribosyl)acetamidine + ATP = 5-amino-1-(5-phospho-beta-D-ribosyl)imidazole + ADP + phosphate + H(+) [RHEA:23032]

Sub-pathway: 5-amino-1-(5-phospho-D-ribosyl)imidazole-4-carboxylate from 5-amino-1-(5-phospho-D-ribosyl)imidazole (carboxylase route)
Step 1 of 1: phosphoribosylaminoimidazole carboxylase (EC 4.1.1.21). Genes: COCHEDRAFT_1148259 (M2TGY2)
  5-amino-1-(5-phospho-D-ribosyl)imidazole-4-carboxylate + H(+) = 5-amino-1-(5-phospho-beta-D-ribosyl)imidazole + CO2 [RHEA:10792]

Not placed at a step:
Member: homoserine kinase (EC 2.7.1.39). Genes: COCHEDRAFT_99593 (M2TDH4)
  L-homoserine + ATP = O-phospho-L-homoserine + ADP + H(+) [RHEA:13985]
Other members. Genes: COCHEDRAFT_1195267 (M2TTX3)
